A KEGG organism pathway
Organism: Candidatus Nanogingivalaceae bacterium JCVI_28_bin.11 (Prokaryotes > Bacteria > Bacteria incertae sedis > unclassified Nanogingivalaceae)
The steps and any description are KEGG's general ones. This genome's genes are matched to them by orthology.
Only part of this genome's gene assignments is listed here.

Genes
* ligA (HXK95_002570): DNA ligase (NAD+) [K01972; EC 6.5.1.2]
* polA (HXK95_002805): DNA polymerase I [K02335; EC 2.7.7.7]
* uvrA (HXK95_003160): excinuclease ABC subunit A [K03701]
* uvrB (HXK95_002205): excinuclease ABC subunit B [K03702]

This pathway is Nucleotide excision repair - Candidatus Nanogingivalaceae bacterium JCVI_28_bin.11.
KEGG pathway nbj03420
Class: Genetic Information Processing > Replication and repair
